MapMan bin: Protein modification > glycosylation > O-linked glycosylation > serine/threonine O-linked glycosylation
Species: Setaria italica
Database: MapMan bin assignment (PLAZA 5.0)
Identifier: 18.1.2.2
Parent bin: Protein modification > glycosylation > O-linked glycosylation
Child terms with annotated genes: Protein modification > glycosylation > O-linked glycosylation > serine/threonine O-linked glycosylation > O-fucosyltransferase (SPY) (1); Protein modification > glycosylation > O-linked glycosylation > serine/threonine O-linked glycosylation > N-acetylglucosamine transferase (SEC) (2); Protein modification > glycosylation > O-linked glycosylation > serine/threonine O-linked glycosylation > O-fucosyltransferase (OFT1) (1)

Protein modification > glycosylation > O-linked glycosylation > serine/threonine O-linked glycosylation > O-fucosyltransferase (SPY) (1):
Seita.6G248900

Protein modification > glycosylation > O-linked glycosylation > serine/threonine O-linked glycosylation > N-acetylglucosamine transferase (SEC) (2):
Seita.1G162000, Seita.5G426400

Protein modification > glycosylation > O-linked glycosylation > serine/threonine O-linked glycosylation > O-fucosyltransferase (OFT1) (1):
- Seita.1G074100
